MapMan bin: Carbohydrate metabolism > starch metabolism > biosynthesis > starch synthase activities > starch synthase (SSI)
Species: Selaginella moellendorffii
Database: MapMan bin assignment (PLAZA 5.0)
Identifier: 3.2.2.4.1
Parent bin: Carbohydrate metabolism > starch metabolism > biosynthesis > starch synthase activities

Genes assigned to this bin (2):
- SMO356G0737
- SMO358G0424
